L-proline biosynthesis in Imtechella halotolerans K1

Class: Amino-acid biosynthesis. Proteins placed by automatic annotation (unreviewed entries).

Sub-pathway: L-proline from L-glutamate 5-semialdehyde
Step 1 of 1: pyrroline-5-carboxylate reductase (EC 1.5.1.2). Genes: proC (W5A_12376, I0W7D5)
  L-proline + NAD(+) = (S)-1-pyrroline-5-carboxylate + NADH + 2 H(+) [RHEA:14105]
  L-proline + NADP(+) = (S)-1-pyrroline-5-carboxylate + NADPH + 2 H(+) [RHEA:14109]

Not placed at a step:
Other members. Genes: W5A_07387 (I0WFH4)
